# Protein modification > glycosylation > O-linked glycosylation > serine/threonine O-linked glycosylation

Organism: Zea mays
Source: MapMan bin assignment (MapMan store resource 537)

Protein modification > glycosylation > O-linked glycosylation > serine/threonine O-linked glycosylation > O-fucosyltransferase (SPY) (1):
LOC100191509

Protein modification > glycosylation > O-linked glycosylation > serine/threonine O-linked glycosylation > N-acetylglucosamine transferase (SEC) (1):
LOC100381672

Protein modification > glycosylation > O-linked glycosylation > serine/threonine O-linked glycosylation > O-fucosyltransferase (OFT1) (3):
- LOC100281382 (protein-O-fucosyltransferase 1)
- LOC100382271 (O-fucosyltransferase family protein)
- Zm00001d032064

Protein modification > glycosylation > O-linked glycosylation > serine/threonine O-linked glycosylation > serine alpha-1,3-galactosyltransferase (SGT1) (1):
- LOC100384210 (uncharacterized LOC100384210)

Identifier: 18.1.2.2
Parent bin: Protein modification > glycosylation > O-linked glycosylation
Child terms with annotated genes: Protein modification > glycosylation > O-linked glycosylation > serine/threonine O-linked glycosylation > O-fucosyltransferase (SPY) (1); Protein modification > glycosylation > O-linked glycosylation > serine/threonine O-linked glycosylation > N-acetylglucosamine transferase (SEC) (1); Protein modification > glycosylation > O-linked glycosylation > serine/threonine O-linked glycosylation > O-fucosyltransferase (OFT1) (3); Protein modification > glycosylation > O-linked glycosylation > serine/threonine O-linked glycosylation > serine alpha-1,3-galactosyltransferase (SGT1) (1)
